One subsystem of AGORA2 Novosphingobium aricivorans DSM 12444, a genome-scale metabolic model of Novosphingobium aricivorans DSM 12444, version 2.01: 20 reactions and 18 genes.
Reactions are grouped by the subsystem they have in other AGORA2 strains.

1. O-Acetyl-L-homoserine acetate-lyase, EC 2.5.1.49
   O-Acetyl-L-homoserine + Reduced thioredoxin + thiosulfate(2-) <-> Acetate + H+ + L-homocysteine + Sulfite + Oxidized thioredoxin  (cytoplasm)
   Genes: SARO_RS04055 or SARO_RS13530

2. cysteine synthase (Thiosulfate), EC 2.5.1.47
   O-Acetyl-L-serine + Reduced thioredoxin + thiosulfate(2-) <-> Acetate + L-cysteine + H+ + Sulfite + Oxidized thioredoxin  (cytoplasm)
   Genes: SARO_RS05590 or SARO_RS10575 or SARO_RS05295

3. Cysteine Desulfhydrase, EC 4.4.1.1
   L-cysteine + H2O -> Hydrogen sulfide + Ammonium + Pyruvate  (cytoplasm)
   Genes: SARO_RS12875

4. O-acetylhomoserine (thiol)-lyase, EC 2.5.1.49
   O-Acetyl-L-homoserine + Hydrogen sulfide -> Acetate + H+ + L-homocysteine  (cytoplasm)
   Genes: SARO_RS04055 or SARO_RS13530

5. Adenosylhomocysteinase, EC 3.3.1.1
   S-Adenosyl-L-homocysteine + H2O <-> Adenosine + L-homocysteine  (cytoplasm)
   Genes: SARO_RS10070

6. homocysteine S-methyltransferase, EC 2.1.1.10
   S-Adenosyl-L-methionine + L-homocysteine -> S-Adenosyl-L-homocysteine + H+ + L-methionine  (cytoplasm)
   Genes: SARO_RS12415

7. S-adenosylhomocysteine nucleosidase reversible, EC 3.2.2.9
   S-Adenosyl-L-homocysteine + H2O <-> Adenine + S-Ribosyl-L-homocysteine  (cytoplasm)
   Genes: SARO_RS16725 and SARO_RS16725

8. Methionine Adenosyltransferase, EC 2.5.1.6
   ATP + H2O + L-methionine -> S-Adenosyl-L-methionine + phosphate + Diphosphate  (cytoplasm)
   Genes: SARO_RS01425

9. L-methionine-S-oxide reductase, reversible, EC 1.8.4.13, 1.8.4.14
   L-Methionine Sulfoxide + Reduced thioredoxin <-> H2O + L-methionine + Oxidized thioredoxin  (cytoplasm)
   Genes: SARO_RS15720 or SARO_RS00780

10. 5-MethyltetrahydrofolateL-homocysteine S-methyltransferase, EC 2.1.1.13
   5-Methyltetrahydrofolate + L-homocysteine <-> H+ + L-methionine + 5,6,7,8-Tetrahydrofolate  (cytoplasm)
   Genes: SARO_RS16275 or SARO_RS16280

11. Homocysteine Methyltransferase, EC 2.1.1.10
   L-homocysteine + S-Methyl-L-methionine -> H+ + 2 L-methionine  (cytoplasm)
   Genes: SARO_RS12415

12. cysteine synthase, EC 2.5.1.47
   O-Acetyl-L-serine + Hydrogen sulfide -> Acetate + L-cysteine + H+  (cytoplasm)
   Genes: SARO_RS05295 or SARO_RS05590 or SARO_RS10575

13. O-Acetyl-L-homoserine succinate-lyase (adding cysteine), EC 2.5.1.48
   O-Acetyl-L-homoserine + L-cysteine -> Acetate + L-cystathionine + H+  (cytoplasm)
   Genes: SARO_RS18390

14. cystathionine b-lyase, EC 4.4.1.8
   L-cystathionine + H2O -> L-homocysteine + Ammonium + Pyruvate  (cytoplasm)
   Genes: SARO_RS12875

15. O-succinylhomoserine lyase reversible, EC 4.2.99.9
   L-cysteine + O-Succinyl-L-homoserine <-> L-cystathionine + H+ + Succinate  (cytoplasm)
   Genes: SARO_RS18390

16. O-succinylhomoserine lyase (H2S), irreversible, EC 4.2.99.9
   Hydrogen sulfide + O-Succinyl-L-homoserine -> H+ + L-homocysteine + Succinate  (cytoplasm)
   Genes: SARO_RS04055 or SARO_RS13530

17. homoserine O-succinyltransferase, EC 2.3.1.46
   L-homoserine + Succinyl-CoA -> CoA + O-Succinyl-L-homoserine  (cytoplasm)
   Genes: SARO_RS03415

18. O-succinylhomoserine lyase (elimination)
   H2O + O-Succinyl-L-homoserine -> 2-Oxobutanoate + H+ + Ammonium + Succinate  (cytoplasm)
   Genes: SARO_RS18390

19. RE3009C
   Phosphoadenosine phosphosulfate + Reduced thioredoxin -> 2 H+ + adenosine 3,5-bismonophosphate(4-) + Sulfite + Oxidized thioredoxin  (cytoplasm)
   Genes: SARO_RS12905 and SARO_RS12905

20. Serine acetyltransferase (EC 2.3.1.30)
   Acetyl-CoA + L-serine -> O-Acetyl-L-serine + CoA  (cytoplasm)
   Genes: SARO_RS04510

Subsystem: Methionine and cysteine metabolism